Methionine biosynthesis in Flammeovirga MY04

Genome GCF_001682195.2 (Bacteroidota); 8 of 10 orthologous groups present.

- ThrA, Homoserine dehydrogenase (COG0460; EC 1.1.1.3): MY04_RS16580 (WP_066211435.1, 820 aa)
- MetC, Cystathionine gamma-synthase (COG0626; EC 2.5.1.48): MY04_RS01205 (WP_066205150.1, 390 aa), MY04_RS17290 (WP_066211723.1, 391 aa)
- MET2, Homoserine O-acetyltransferase (COG2021; EC 2.3.1.31): MY04_RS08425 (WP_066208585.1, 346 aa)
- MET17, O-acetylhomoserine sulfhydrylase (COG2873; EC 2.5.1.49): MY04_RS26700 (WP_066216126.1, 438 aa)
- MetE, Methionine synthase II (cobalamin-independent) (COG0620; EC 2.1.1.14): MY04_RS11110 (WP_066209680.1, 773 aa)
- MetH1, Methionine synthase I (cobalamin-dependent), methyltransferase domain (COG0646; EC 2.1.1.13): MY04_RS03580 (WP_066206440.1, 1267 aa)
- MetH2, Methionine synthase I, cobalamin-binding domain (COG1410; EC 2.1.1.13): MY04_RS03580 (WP_066206440.1, 1267 aa)
- MetK, S-adenosylmethionine synthetase (COG0192; EC 2.5.1.6): MY04_RS00350 (WP_066204673.1, 427 aa)
Not found in this genome: MetA (COG1897), MetK2 (COG1812)
